MapMan bin: RNA processing > pre-mRNA splicing > spliceosome-associated non-snRNP MOS4-associated complex (MAC) > associated components > component MAC7
Species: Cardamine hirsuta
Database: MapMan bin assignment (PLAZA 5.0)
Identifier: 16.2.5.2.3
Parent bin: RNA processing > pre-mRNA splicing > spliceosome-associated non-snRNP MOS4-associated complex (MAC) > associated components

Genes assigned to this bin (2):
- CARHR288720
- CARHR133480
